A KEGG organism pathway
Organism: Candidatus Desulforudis audaxviator (Prokaryotes > Bacteria > Clostridia > Desulforudis)
Derived from the reference map by orthology, which does not show that the pathway is active here.

Reactions:
- di-trans,poly-cis-Undecaprenyl diphosphate => di-trans,poly-cis-Undecaprenyl phosphate. di-trans,poly-cis-Undecaprenyl diphosphate + H2O <=> di-trans,poly-cis-Undecaprenyl phosphate + Orthophosphate (R05627, EC 3.6.1.27). Catalysed by undecaprenyl-diphosphatase: Daud_0835.
- UDP-N-acetyl-D-glucosamine + di-trans,poly-cis-Undecaprenyl phosphate => N-Acetyl-alpha-D-glucosaminyl-diphospho-ditrans,octacis-undecaprenol. UDP-N-acetyl-D-glucosamine + di-trans,poly-cis-Undecaprenyl phosphate <=> N-Acetyl-alpha-D-glucosaminyl-diphospho-ditrans,octacis-undecaprenol + UMP (R12859, EC 2.7.8.33). Catalysed by UDP-GlcNAc:undecaprenyl-phosphate/decaprenyl-phosphate GlcNAc-1-phosphate transferase: Daud_2092.
- N-Acetyl-alpha-D-glucosaminyl-diphospho-ditrans,octacis-undecaprenol + UDP-N-acetyl-D-mannosamine => N-Acetyl-beta-D-mannosaminyl-(1->4)-N-acetyl-alpha-D-glucosaminyl-diphospho-ditrans,octacis-undecaprenol. UDP-N-acetyl-D-mannosamine + N-Acetyl-alpha-D-glucosaminyl-diphospho-ditrans,octacis-undecaprenol <=> N-Acetyl-beta-D-mannosaminyl-(1->4)-N-acetyl-alpha-D-glucosaminyl-diphospho-ditrans,octacis-undecaprenol + UDP (R06129, EC 2.4.1.187). Catalysed by N-acetylglucosaminyldiphosphoundecaprenol N-acetyl-beta-D-mannosaminyltransferase: Daud_2098.
- UDP-D-glucose + 1,2-Diacyl-sn-glycerol => alpha-Glc-DAG. UDP-D-glucose + 1,2-Diacyl-sn-glycerol <=> UDP + alpha-Glc-DAG (R12902, EC 2.4.1.337). Catalysed by 1,2-diacylglycerol 3-alpha-glucosyltransferase: Daud_1106.

Other genes on the map:
- Daud_2095: cell envelope-related transcriptional attenuator [K01005; EC 2.7.8.-]

Compounds on the reference map, across all species:
UDP-N-acetyl-alpha-D-glucosamine; Choline; D-Alanine; CDP-choline; Phosphatidylglycerol; CDP-glycerol; Choline phosphate; 1,2-Diacyl-sn-glycerol; CDP-ribitol; di-trans,poly-cis-Undecaprenyl diphosphate; UDP-2-acetamido-4-dehydro-2,6-dideoxyglucose; di-trans,poly-cis-Undecaprenyl phosphate; N-Acetyl-beta-D-mannosaminyl-(1->4)-N-acetyl-alpha-D-glucosaminyl-diphospho-ditrans,octacis-undecaprenol; UDP-D-glucose; UDP-D-galactose; UDP-N-acetyl-D-glucosamine; UDP-N-acetyl-D-galactosamine; UDP-N-acetyl-D-mannosamine; beta-GlcNAc-P-undecaprenol; N-Acetyl-alpha-D-glucosaminyl-diphospho-ditrans,octacis-undecaprenol; 4-O-[(2R)-1-Glycerophospho]-N-acetyl-beta-D-mannosaminyl-(1->4)-N-acetyl-alpha-D-glucosaminyl-diphospho-ditrans,octacis-undecaprenol; PolyGroP-WTA; alpha-Glycosylated WTA; Und-PP-GlcNAc-ManNAc-GroP-RboP; PolyRboP-WTA; beta-Glycosylated WTA; (Ala)1 (Glc)1 (GlcNAc)1 (Gro)1 (ManNAc)1 (Rib-ol)2 (*)1 (P)3 (PP-Und)1; (GlcNAc)1 (Gro)2 (ManNAc)1 (P)2 (PP-Und)1; (GlcNAc)1 (Gro)2 (ManNAc)1 (Rib-ol)1 (*)1 (P)3 (PP-Und)1; alpha-O-GlcNAcylated WTA; (Ala)1 (GlcNAc)2 (Gro)2 (ManNAc)1 (Rib-ol)1 (*)1 (P)3 (PP-Und)1; beta-O-GlcNAcylated WTA; (Ala)1 (GlcNAc)2 (Gro)2 (ManNAc)1 (Rib-ol)1 (*)1 (P)3 (PP-Und)1; (GlcNAc)2 (Gro)2 (ManNAc)1 (Rib-ol)1 (*)1 (P)3 (PP-Und)1; (Ala)1 (GlcNAc)2 (Gro)2 (ManNAc)1 (Rib-ol)1 (*)1 (P)3 (PP-Und)1; (Ala)1 (Glc)1 (GlcNAc)1 (Gro)2 (ManNAc)1 (*)1 (P)2 (PP-Und)1; beta-Glc-DAG; Glc2-DAG; GroP-Glc2DAG; Polyglycerolphosphate lipoteichoic acid; (DAG)1 (Glc)2 (GlcNAc)1 (Gro)2 (*)1 (P)2; (Ala)1 (DAG)1 (Glc)2 (GlcNAc)1 (Gro)2 (*)1 (P)2; alpha-Glc-DAG; GalGlc-DAG; GroP-Gal-Glc-DAG; Polyglycerolphosphate lipoteichoic acid; Und-P-Gal; (DAG)1 (Gal)2 (Glc)1 (Gro)2 (*)1 (P)2; (Ala)1 (DAG)1 (Gal)2 (Glc)1 (Gro)2 (*)1 (P)2; UDP-AATGal; (FucNAc4N)1 (PP-Und)1; (FucNAc4N)1 (Glc)1 (PP-Und)1; (FucNAc4N)1 (Glc)1 (Rib-ol)1 (P)1 (PP-Und)1; (FucNAc4N)1 (GalNAc)1 (Glc)1 (Rib-ol)1 (P)1 (PP-Und)1; (FucNAc4N)1 (GalNAc)2 (Glc)1 (Rib-ol)1 (P)1 (PP-Und)1; (Cho)1 (FucNAc4N)1 (GalNAc)2 (Glc)1 (Rib-ol)1 (P)2 (PP-Und)1; (Cho)2 (FucNAc4N)1 (GalNAc)2 (Glc)1 (Rib-ol)1 (P)3 (PP-Und)1; (Cho)4 (FucNAc4N)2 (GalNAc)4 (Glc)2 (Rib-ol)2 (*)1 (P)6 (PP-Und)1; (Cho)4 (DAG)1 (FucNAc4N)2 (GalNAc)4 (Glc)3 (Rib-ol)2 (*)1 (P)6

The pathway described above: Teichoic acid biosynthesis - Candidatus Desulforudis audaxviator
KEGG pathway dau00552
Class: Metabolism > Glycan biosynthesis and metabolism

Teichoic acids (TAs) are a class of cell surface glycopolymers found in the cell wall of Gram-positive bacteria. They are anionic polymers consisting of glycerol phosphate (GroP) or ribitol phosphate (RboP) repeat units linked by phosphodiester bonds. There are two types of teichoic acids: wall teichoic acid (WTA), which is attached to peptidoglycan by a disaccharide linkage unit, and lipoteichoic acid (LTA), which is attached to the plasma membrane by the Glc-DAG anchor. The repat units of both WTA and LTA may further be modified by glycosyl residues and/or D-alanine esters, generating structural variations.

Related pathways:
- Glycerolipid metabolism; Terpenoid backbone biosynthesis
